A KEGG organism pathway
Organism: Cryptomeria japonica (Japanese cedar) (Eukaryotes > Plants > other Seed plants > Cypress family)
Genes are placed on KEGG's reference pathway by orthology. The organism may not use every step.

Reactions
  Geranyl diphosphate => Myrcene. Geranyl diphosphate <=> Myrcene + Diphosphate (R02009, EC 4.2.3.15). Catalysed by myrcene/ocimene synthase: 131027736, 131030273, 131030284, 131036390, 131040614, 131042617, 131042631, 131042632, 131042634, 131042635, 131042678, 131042692, 131042757, 131046574, 131049606, 131050055, 131051798, 131051812, 131051813, 131053066, 131053802, 131054885, 131056546, 131056704, 131058258, 131058925, 131058926, 131058927, 131058928, 131060558, 131061200, 131064577, 131065313, 131065363, 131066127, 131066129, 131066130, 131066145, 131066146, 131067592, 131067684, 131067686, 131067688, 131067689, 131067913, 131067914, 131068917, 131068918, 131068927, 131068928, 131068932, 131068933, 131068962, 131068963, 131068964, 131068965, 131070110, 131073180, 131073183, 131073184, 131073222, 131073234, 131073236, 131073238, 131076545, 131079059, 131079061, 131856196, 131862178, 131863424, 131873601, 131873643.

Name of this pathway: Monoterpenoid biosynthesis - Cryptomeria japonica (Japanese cedar)
KEGG pathway cjf00902
Class: Metabolism > Metabolism of terpenoids and polyketides
